A KEGG organism pathway
Organism: Glutamicibacter mysorens (Prokaryotes > Bacteria > Actinomycetota > Glutamicibacter)
Projected from a reference pathway through KEGG orthologs, so not all of it need apply to this organism.

Reactions:
- 3-Hydroxy-3-(4-methylpent-3-en-1-yl)glutaryl-CoA => 7-Methyl-3-oxo-6-octenoyl-CoA. 3-Hydroxy-3-(4-methylpent-3-en-1-yl)glutaryl-CoA <=> 7-Methyl-3-oxo-6-octenoyl-CoA + Acetate (R08090, EC 4.1.3.4). Catalysed by hydroxymethylglutaryl-CoA lyase: XH9_02090.
- 7-Methyl-3-oxo-6-octenoyl-CoA => 5-Methylhex-4-enoyl-CoA. 7-Methyl-3-oxo-6-octenoyl-CoA + CoA <=> 5-Methylhex-4-enoyl-CoA + Acetyl-CoA (R08091, EC 2.3.1.16). Catalysed by acetyl-CoA acyltransferase: XH9_14465, XH9_15485.
- 5-Methyl-3-oxo-4-hexenoyl-CoA => 3-Methylcrotonyl-CoA. 5-Methyl-3-oxo-4-hexenoyl-CoA + CoA <=> 3-Methylcrotonyl-CoA + Acetyl-CoA (R08095, EC 2.3.1.16). Catalysed by acetyl-CoA acyltransferase: XH9_14465, XH9_15485.
- Links (R)-(+)-Citronellal and Citronellate. (R)-(+)-Citronellal + NAD+ + H2O <=> Citronellate + NADH + H+ (R08087, EC 1.2.1.-). Catalysed by citronellol/citronellal dehydrogenase: XH9_04405.
- Links (S)-(-)-Citronellal and Citronellate. (S)-(-)-Citronellal + NAD+ + H2O <=> Citronellate + NADH + H+ (R08096, EC 1.2.1.-). Catalysed by citronellol/citronellal dehydrogenase: XH9_04405.
- Links beta-Citronellol and (R)-(+)-Citronellal. beta-Citronellol + NAD+ <=> (R)-(+)-Citronellal + NADH + H+ (R10125, EC 1.1.1.-). Catalysed by citronellol/citronellal dehydrogenase: XH9_04405.
- Links (-)-Citronellol and (S)-(-)-Citronellal. (-)-Citronellol + NAD+ <=> (S)-(-)-Citronellal + NADH + H+ (R10126, EC 1.1.1.-). Catalysed by citronellol/citronellal dehydrogenase: XH9_04405.

Name of this pathway: Pinene, camphor and geraniol degradation - Glutamicibacter mysorens
KEGG pathway gmy00907
Class: Metabolism > Metabolism of terpenoids and polyketides
